Organism: Paracoccus thiocyanatus. Proteins placed by automatic annotation (unreviewed entries).

Sub-pathway: XMP from xanthine
Step 1 of 1: xanthine phosphoribosyltransferase (EC 2.4.2.22); hypoxanthine phosphoribosyltransferase (EC 2.4.2.8). Genes: gpt (DIE28_04585, A0A1N6RLC0)
  XMP + diphosphate = xanthine + 5-phospho-alpha-D-ribose 1-diphosphate [RHEA:10800]
  GMP + diphosphate = guanine + 5-phospho-alpha-D-ribose 1-diphosphate [RHEA:25424]
  IMP + diphosphate = hypoxanthine + 5-phospho-alpha-D-ribose 1-diphosphate [RHEA:17973]

Pathway: XMP biosynthesis via salvage pathway (purine metabolism) in Paracoccus thiocyanatus.
